1-deoxy-D-xylulose 5-phosphate biosynthesis in Sulfobacillus acidophilus DSM 10332

Class: Metabolic intermediate biosynthesis. Proteins placed by automatic annotation (unreviewed entries).

Sub-pathway: 1-deoxy-D-xylulose 5-phosphate from D-glyceraldehyde 3-phosphate and pyruvate
Step 1 of 1: 1-deoxy-D-xylulose-5-phosphate synthase (EC 2.2.1.7). Genes: dxs (Sulac_1622, G8TYU0)
  D-glyceraldehyde 3-phosphate + pyruvate + H(+) = 1-deoxy-D-xylulose 5-phosphate + CO2 [RHEA:12605]
